AGORA2 Mycobacterium abscessus subsp bolletii BD: Aminosugar metabolism
Organism: Mycobacterium abscessus subsp bolletii BD
10 reactions and 12 genes.
Reactions are grouped by the subsystem they have in other AGORA2 strains.

- N-acetyl-D-glucosamine 6-phosphate(2-) + Water => Acetate + D-Glucosamine 6-phosphate in the cytoplasm. N-Acetylglucosamine-6-Phosphate Deacetylase (EC 3.5.1.25), encoded by Mycobacterium_abscessus_subsp_bolletii_BD__.RAST.CDS.348.
- D-Glucosamine 6-phosphate + Water => D-Fructose 6-phosphate + Ammonium in the cytoplasm. Glucosamine-6-Phosphate Deaminase (EC 3.5.99.6), encoded by Mycobacterium_abscessus_subsp_bolletii_BD__.RAST.CDS.349.
- D-Fructose 6-phosphate + L-glutamine => D-Glucosamine 6-phosphate + L-glutamate in the cytoplasm. Glutamine-Fructose-6-Phosphate Transaminase (EC 2.6.1.16), encoded by 1091046.3.3599.peg.
- N,N-diacetylchitobiose + Water <=> 2 N-acetyl-D-glucosamine in the cytoplasm. Hexosaminidase (EC 3.2.1.52), encoded by Mycobacterium_abscessus_subsp_bolletii_BD__.RAST.CDS.4623.
- N-Acetyl-D-glucosamine 1-phosphate + proton + UTP => Diphosphate + UDP-N-acetyl-alpha-D-glucosamine(2-) in the cytoplasm. UDP-N-Acetylglucosamine Diphosphorylase (EC 2.7.7.23), encoded by 1091046.3.1131_5_4.peg.
- UDP-N-acetyl-alpha-D-glucosamine(2-) <=> UDP-N-acetyl-D-mannosamine in the cytoplasm. UDP-N-acetylglucosamine 2-epimerase (EC 5.1.3.14), no gene assigned.
- UDP-N-acetyl-D-mannosamine + Undecaprenyl diphospho N-acetyl-glucosamine <=> N-Acetyl-beta-D-mannosaminyl-1,4-N-acetyl-D- glucosaminyldiphosphoundecaprenol + proton + UDP in the cytoplasm. beta-1,4-N-acetylmannosaminyltransferase (EC 2.4.1.187), no gene assigned.
- UDP-N-acetyl-alpha-D-glucosamine(2-) <=> UDP-N-acetyl-D-galactosamine(2-) in the cytoplasm. UDP-N-Acetylglucosamine 4-Epimerase (EC 5.1.3.7), encoded by Mycobacterium_abscessus_subsp_bolletii_BD__.RAST.CDS.966 or Mycobacterium_abscessus_subsp_bolletii_BD__.RAST.CDS.972 or Mycobacterium_abscessus_subsp_bolletii_BD__.RAST.CDS.4117 or Mycobacterium_abscessus_subsp_bolletii_BD__.RAST.CDS.1380 or Mycobacterium_abscessus_subsp_bolletii_BD__.RAST.CDS.451.
- Phosphoenolpyruvate + UDP-N-acetyl-alpha-D-glucosamine(2-) <=> hydrogenphosphate + UDP-N-acetyl-3-O-(1-carboxyvinyl)-D-glucosamine in the cytoplasm. UDP-N-acetylglucosamine 1-carboxyvinyltransferase (EC 2.5.1.7), encoded by Mycobacterium_abscessus_subsp_bolletii_BD__.RAST.CDS.1488.
- UDP-D-galactose(2-) => UDP-D-galacto-1,4-furanose in the cytoplasm. UDPgalactopyranose mutase (EC 5.4.99.9), encoded by Mycobacterium_abscessus_subsp_bolletii_BD__.RAST.CDS.179.